Carbohydrate-active enzymes of one genome, by CAZy family (locus or protein name [GenBank protein]).
Glycoside Hydrolases (GH) in 20 proteins; GlycosylTransferases (GT) in 24 proteins; Carbohydrate Esterases (CE) in 2 proteins; Carbohydrate-Binding Modules (CBM) in 8 proteins

GH1
  QYH52_08360 [WKB72471.1]
  QYH52_01920 [WKB73011.1]
  QYH52_09210 [WKB72626.1]
GH2
  QYH52_06555 [WKB72192.1]
GH13
  QYH52_07035 (fragment) [WKB72258.1]
  QYH52_00640 [WKB72783.1]
GH25
  QYH52_08665 [WKB72530.1]
  QYH52_02810 [WKB73170.1]
GH32
  QYH52_00890 [WKB72827.1]
  QYH52_08740 [WKB72544.1]
GH36
  QYH52_06525 [WKB72186.1]
GH65
  QYH52_08930 [WKB72575.1]
GH70
  QYH52_08660 [WKB72529.1]
  QYH52_08655 [WKB72528.1]
GH73
  QYH52_02695 [WKB73148.1]
GH73+CBM50+CBM50+CBM50+CBM50+CBM50+CBM50+CBM50
  QYH52_06685 [WKB72217.1]
GH170
  QYH52_00995 [WKB72847.1]
GT2
  QYH52_00535 [WKB72763.1]
  QYH52_00195 [WKB72701.1]
  QYH52_04260 [WKB73435.1]
  QYH52_00585 [WKB72773.1]
GT4
  QYH52_07255 [WKB72286.1]
  QYH52_00580 [WKB72772.1]
  QYH52_07250 [WKB72285.1]
GT5
  QYH52_07045 (GlgA) [WKB72260.1]
GT14
  QYH52_00600 [WKB73540.1]
GT26
  QYH52_07785 [WKB72386.1]
GT28
  QYH52_05940 (MurG) [WKB72074.1]
GT32
  QYH52_04255 [WKB73434.1]
GT35
  QYH52_07040 [WKB72259.1]
GT51
  QYH52_04525 [WKB73485.1]
  QYH52_03785 [WKB73349.1]
GT111
  QYH52_00595 [WKB72775.1]
GT113
  QYH52_00560 [WKB72768.1]
  QYH52_00565 [WKB72769.1]
  QYH52_04250 [WKB73433.1]
  QYH52_00460 (fragment) [WKB72749.1]
GT119
  QYH52_05800 [WKB72047.1]
  QYH52_06210 [WKB72127.1]
GT125
  QYH52_00570 [WKB72770.1]
  QYH52_00545 [WKB72765.1]
CE9
  QYH52_07805 (NagA) [WKB72390.1]
  QYH52_08035 (NagA) [WKB72425.1]
CBM34+GH13
  QYH52_00655 [WKB72786.1]
  QYH52_00645 [WKB72784.1]
CBM48+GH13
  QYH52_07060 (GlgB) [WKB72263.1]
CBM50
  QYH52_07525 [WKB72339.1]
  QYH52_07385 [WKB72311.1]
  QYH52_07340 [WKB72302.1]
CBM50+CBM50+CBM50
  QYH52_00660 [WKB72787.1]

Together, these records describe Ligilactobacillus animalis SRCM217969.